MapMan bin: Nucleotide metabolism > pyrimidines > de novo biosynthesis > carbamoyl phosphate synthetase heterodimer > small subunit
Species: Physcomitrium patens
Database: MapMan bin assignment (PLAZA 5.0)
Identifier: 6.2.1.1.2
Parent bin: Nucleotide metabolism > pyrimidines > de novo biosynthesis > carbamoyl phosphate synthetase heterodimer

Genes assigned to this bin (3):
- LOC112285193 (carbamoyl phosphate synthase small chain, chloroplastic)
- LOC112288975 (carbamoyl phosphate synthase small chain, chloroplastic)
- Pp3s46_240
